MapMan bin: DNA damage response > photoreactivation
Species: Lotus japonicus
Database: MapMan bin assignment (MapMan store resource 543)
Identifier: 14.9
Parent bin: DNA damage response
Child terms with annotated genes: DNA damage response > photoreactivation > 6-4-type photolyase (UVR3) (1); DNA damage response > photoreactivation > class II photolyase (PHR1) (1)

DNA damage response > photoreactivation > 6-4-type photolyase (UVR3) (1):
lotjagi3g1v0359500

DNA damage response > photoreactivation > class II photolyase (PHR1) (1):
lotjagi2g1v0427200
